Organism: Tuwongella immobilis. Proteins placed by automatic annotation (unreviewed entries).

Sub-pathway: XMP from IMP
Step 1 of 1: IMP dehydrogenase (EC 1.1.1.205). Genes: guaB (GMBLW1_15720, A0A6C2YLD4)
  IMP + NAD(+) + H2O = XMP + NADH + H(+) [RHEA:11708]

Pathway: XMP biosynthesis via de novo pathway (purine metabolism) in Tuwongella immobilis.
